# miR-17-5p/20/93/106/519 (seed AAAGUGC)

Organism: Pan troglodytes
Source: TargetScanHuman 8.0
Method: default predictions from seed matches in 3' UTRs; a lower score predicts stronger repression; sites lie in this species' sequence aligned to the human 3' UTR, and genes are matched by the human symbol

Members: ptr-miR-106a AAAAGUGCUUACAGUGCAGGUAGC; ptr-miR-106b UAAAGUGCUGACAGUGCAGAU; ptr-miR-17-5p CAAAGUGCUUACAGUGCAGGUAGU; ptr-miR-20a UAAAGUGCUUAUAGUGCAGGUA; ptr-miR-20b CAAAGUGCUCAUAGUGCAGGUAG; ptr-miR-519d CAAAGUGCCUCCCUUUAGAGUG; ptr-miR-93 AAAAGUGCUGUUCGUGCAGGUAG

Cumulative weighted context++ score -0.4 or lower (149):
FOXJ3 ZNFX1 PFKP OSM FICD CROT NUP35 VLDLR E2F5 NTN4 NPLOC4 BMPR2 UBC C1orf63 PDCD1LG2 PTPDC1 LIMA1 CENPQ ARID4B TRIM3 C7orf43 CAMK2N1 NAGK COX8C CAPN15
CD69 RRAGD NKIRAS1 RHOC CHRM2 CDC37L1 STK17B TBC1D20 JPT1 URI1 NR4A3 MKNK2 ENPP5 BTBD10 AGFG2 CTDSPL KCNK10 PRR15 STAT3 BTG3 E2F1 ITPRIPL2 ANKRD52 TNFRSF21 FGD4
GLIS3 C10orf107 DERL2 ZNF800 CDKN1A SLITRK3 PBX3 PON2 TBC1D17 FBXO48 BRMS1L CEP128 ATG16L1 PFN2 ZNF367 GPR137C SAMD12 BAMBI KIF23 TMEM100 ZFP3 VASH2 NR4A2 MASTL CLIP4
PTHLH MYT1L F3 PRRG1 OPCML DDHD1 CAMK2N2 FAM219B HAUS8 MARCHF4 DENND10 CFL2 ARHGAP12 DUSP2 ARID4A SMOC1 CAPRIN2 MFAP3L IRF9 C11orf30 HOXB13 RAB22A NABP1 IQSEC2 RNF128
SP9 TIMM17A CRYBG3 SEMA4B NPAS2 CADM2 GPR6 C11orf82 CCL1 SQSTM1 APCDD1 PLEKHA3 VSX1 RGMA FBXL5 EZH1 RASL11B TMCC1 CCNG2 CXCL8 CTSA RGMB HBP1 SERP1 AKTIP
DYNC1LI2 POLR3G RBM24 SACS PXK TOPORS TGFBR2 SLC17A7 MIMS1 RUFY2 FJX1 PPP3R1 PKIA EPHA4 UEVLD ZFAND4 GUCY1A1 PKD2 MAP3K2 EGLN3 PLSCR4 ZBTB7A FCHO2 CYBRD1

Score from -0.4 to -0.2 (541):
ABHD2, ABHD5, ABL2, ACER2, ADAM9, AEN, AHCTF1, AHNAK, AL163636.6, AMER2, ANKFY1, ANKRD13C, ANKRD50, ANKRD9, ANO6, APP, ARAP2, ARHGAP1, ARHGAP42, ARHGEF10, ARHGEF28, ARHGEF3, ARL4A, ARL4C, ATAD2,
ATE1, ATG2B, ATP1A2, ATXN1, B3GALT2, B4GALT6, BAHD1, BCL11B, BCL2L2, BHLHE41, BICC1, BNC2, BNIP2, BTBD7, C16orf52, C2CD2, C2orf69, C3H3orf38, C3orf70, C6H6orf120, C6orf195, C7orf41, C7orf60, CABLES1, CALD1,
CANT1, CC2D1A, CCDC25, CCDC71L, CCND1, CD274, CDC23, CDC40, CDCA3, CENPO, CEP120, CEP57, CEP97, CHAF1A, CHD9, CLOCK, CMPK1, CNGB3, CNOT12, CNOT6L, CNOT7, COQ2, CORO2B, COX7A2L, CPEB3,
CREBRF, CRIM1, CRK, CRY2, CSGALNACT1, CSNK1A1, CSNK1G1, CSRNP3, CXCL14, CXorf56, CYP2U1, DAB2, DAZAP2, DCAF8, DCUN1D3, DDX5, DENND5B, DGKH, DIP2A, DMRTA2, DNAJB9, DNAJC16, DNAJC27, DPYSL2, DPYSL5,
DRD1, E2F2, EEIG1, EFCAB14, EGLN1, EGR2, EIF4G2, EIF4H, ELK3, ELK4, ENTREP2, EPHA5, EPHA7, ERBB3, EREG, ERI1, ERO1B, ESR1, ETV1, FAM117A, FAM117B, FAM13A, FAM13C, FAM199X, FAM19A1,
FAM222B, FAM3C, FASTK, FBXO21, FBXO39, FBXW11, FEM1C, FGD5, FIBIN, FITM2, FNBP1L, FOXB1, FOXF1, FOXJ2, FOXL2, FOXQ1, FRMD4B, FRMD6, FRRS1L, FRS2, FURIN, FYCO1, FZD3, GAB1, GBF1,
GDF11, GINS1, GJA1, GMCL1, GNB5, GNS, GOLGA1, GPR133, GPR137B, GPR63, HABP4, HAS2, HECTD2, HIF1A, HLF, HMBOX1, HMGA2, HMGB3, HOXA2, HPS5, HS3ST5, HSPA8, HTR2A, HYCC2, IGF2BP1,
IL25, INTS6, IPO7, IQSEC1, IRF1, ISM1, ITGB8, JAK1, KAT2B, KATNAL1, KCNB1, KCNJ10, KDM2A, KIAA0513, KIF3B, KIF5A, KIRREL1, KLF10, KLF12, KLF3, KLHL15, KLHL2, KLHL20, KLHL28, KMT2A,
KMT2B, KPNA2, KPNA5, KRT81, L3MBTL3, LAMA3, LAMP1, LAMP5, LAPTM4A, LASP1, LCOR, LDLR, LDLRAP1, LHX6, LHX8, LIF, LIN52, LMO3, LPGAT1, LRCH1, LRIG1, LRRC20, LYPD6, MAML1, MAP3K11,
MAP3K12, MAP3K3, MAP3K5, MAP3K8, MAP3K9, MAP7, MAPK1, MAPRE1, MAT2B, MED12L, MED17, METAP1, MEX3D, MFN2, MIDN, MINK1, MINOS1-NBL1, MKRN1, MMP2, MMP24, MRTFB, MSL1, MSMO1, MTF1, MTMR3,
MXD1, MXI1, MYCN, MYO1D, NAA30, NANOS1, NAPEPLD, NBL1, NCEH1, NCKAP5, NCOA3, NEDD4L, NEK10, NEK9, NETO2, NEUROG1, NEUROG2, NEUROG3, NFIC, NHLH1, NHLRC3, NHSL3, NIBAN1, NKX6-1, NOL4,
NPAT, NPM1, NRBP1, NRSN1, NTNG1, NUBP1, ORAI1, ORMDL3, OSBPL5, OSR1, OSTM1, OTUD1, OXR1, PAFAH1B2, PAFAH2, PAK3, PAK5, PANK3, PANX2, PARD6B, PARP6, PCDHA1, PCDHA10, PCDHA11, PCDHA12,
PCDHA13, PCDHA2, PCDHA3, PCDHA4, PCDHA5, PCDHA6, PCDHA7, PCDHA8, PCDHA9, PCDHAC1, PCDHAC2, PDGFRA, PEX5L, PFKFB3, PGBD5, PGP, PHF1, PHTF2, PIP4K2A, PITPNA, PKD1, PLEKHA7, PLEKHM1, PLEKHO2, POC1B-GALNT4,
POLQ, POPDC1, POU6F1, POU6F2, PPARA, PPP1R15B, PPP1R21, PPP1R3B, PPP2R2A, PPP6C, PRDM6, PRKACB, PRR16, PRRG4, PRRX1, PSD, PSMB5, PTEN, PTGR3, PTPN3, PTPN4, PTPRD, PURB, PXYLP1, QKI,
QTMAN, RAB11FIP1, RAB12, RABEP1, RAD23B, RAP2C, RAPGEF4, RAPGEFL1, RASSF2, RBBP7, RBL1, RBL2, RBMS1, REEP3, REST, RETREG2, RGL1, RGS17, RGS4, RGS9BP, RLIM, RND3, RNF145, RNF2, RNF38,
RNF6, RORA, RORC, RPA2, RPS6KA1, RPS6KA5, RRM2, RSBN1, RSRC2, S1PR1, SALL1, SAR1B, SCAMP2, SCAMP5, SCN1A, SCN2A, SCRT2, SDC2, SERTAD2, SGTB, SH2D5, SH3BP5, SH3PXD2A, SHOC2, SIK1,
SINHCAF, SKOR1, SLAIN2, SLC11A1, SLC16A12, SLC16A6, SLC16A9, SLC22A23, SLC24A2, SLC25A27, SLC25A51, SLC29A2, SLC2A4, SLC39A6, SLC41A1, SLC45A4, SLC46A3, SLC67A2, SLC6A5, SLITRK2, SMAD5, SMAD7, SMIM14, SMOC2, SNTB2,
SNTG1, SNX12, SOBP, SOCS6, SOS1, SOWAHC, SOX4, SPOPL, SPRY4, SRPK2, SS18L1, SSX2IP, ST6GALNAC6, ST8SIA2, STARD4, STC1, STK11, STK38, STRIP2, STX6, SUCO, SUMF1, SYNE1, SYTL4, TAGAP,
TAOK1, TAOK2, TAOK3, TBC1D10C, TBC1D15, TBC1D8B, TBCEL, TCF4, TCF7L1, TET3, TGFB1I1, THRA, TIMP2, TLE4, TMED8, TMEM123, TMEM127, TMEM25, TMEM64, TMUB2, TMX3, TNFAIP1, TNFSF11, TNKS2, TP73,
TPRG1L, TRIM37, TRIM66, TRIM8, TRIP10, TRIP11, TRPM3, TRPV6, TSG101, TSHZ3, TTC39C, TTPAL, TWF1, TXNIP, UBE2W, UBXN2A, UCP3, ULK1, UNC80, UNK, UNKL, USP24, USP28, USP3, USP46,
UTS2B, UXS1, VANGL1, VPS13C, VPS26A, WAC, WASF3, WDR37, WEE1, WFS1, XRN1, YES1, YOD1, YPEL2, YPEL4, ZBTB18, ZBTB33, ZBTB37, ZBTB4, ZBTB41, ZBTB43, ZBTB47, ZBTB9, ZC3H12C, ZDHHC1,
ZFP91, ZFPM2, ZFYVE26, ZFYVE9, ZHX2, ZNF148, ZNF2, ZNF202, ZNF217, ZNF362, ZNF385A, ZNF512B, ZNF597, ZNF704, ZNF827, ZXDA

Score weaker than -0.2, or not scored (672):
AAK1, ABCA1, ABCG4, ABI1, ACAP2, ACBD5, ACSL4, ACTR1A, ACVR1B, ACVRL1, ADAMTS5, ADAMTSL2, ADAR, ADRA1B, AFF1, AFF4, AFG1L, AGO1, AGO3, AHRR, AJAP1, AJUBA, AK4, AKAP11, AKAP13,
AKAP9, AKT3, ALG3, ALX4, ANKH, ANKIB1, ANKRD12, ANKRD17, ANKRD29, ANKRD33B, AP2B1, AP3D1, APBB2, APPL1, ARHGAP26, ARHGAP31, ARHGAP35, ARHGEF11, ARHGEF18, ARHGEF7, ARL1, ARMC8, ARSJ, ASF1A, ASXL2,
ASXL3, ATG14, ATG2A, ATG7, ATL3, ATOH1, ATOH8, ATP11A, ATP2B2, ATXN1L, ATXN7L1, BAG2, BBX, BCL2L11, BCL6, BCR, BECN1, BICD2, BICRAL, BID, BMP2, BMP2K, BNIP3L, BRD4, BRWD1,
BTG1, BTG2, BZW1, C14orf28, C15orf61, C16orf70, C16orf72, C6orf62, C9orf64, CACUL1, CAMTA2, CAPN7, CAPRIN1, CASP9, CBX8, CCDC50, CCND2, CCNJ, CCNT2, CCSER2, CD226, CDCA7, CDH19, CDH24, CDK6,
CELF2, CELSR2, CEP170, CERCAM, CERS6, CHD2, CHD5, CHIC1, CHST7, CIC, CIT, CLUH, CMTM4, CNN1, CNNM2, CNNM3, COL19A1, COL4A1, COL4A3, COX20, CRAMP1, CREB1, CREB5, CRIPT, CRTC3,
CSF1, CTDSPL2, CUL3, CYB561D1, CYP26B1, DAB1, DCBLD2, DEDD, DENND11, DGKQ, DIP2C, DLGAP2, DNAJC15, DNAJC28, DNAL1, DNM2, DOCK4, DOK6, DPF3, DPP3, DSG4, DSTYK, DUSP8, DYNLT5, DYRK1A,
DYRK2, E2F3, EEA1, EFNB1, EFNB2, EGFR, EIF2S1, EIF4E, EIF5A2, EIF5B, ELAVL2, ELOA, ELOVL6, ENTPD4, EPAS1, EPGN, EPHB4, ERC1, ERMP1, EXPH5, EXT1, FAF2, FAIM2, FAM131B, FAM168A,
FAM177A1, FAM216B, FAT2, FAT3, FAT4, FBXL3, FBXO10, FBXO28, FBXO31, FBXO41, FEM1B, FGD1, FGF12, FGF4, FGF5, FHIP2A, FHIP2B, FIGN, FLT1, FMNL3, FNBP4, FNDC3A, FNDC3B, FOXA1, FOXK2,
FRK, FRZB, FSD1L, FSTL4, FXR1, FYN, FZD4, G3BP1, GABBR2, GAD2, GALNT10, GAN, GAREM1, GATAD2B, GCNT4, GDA, GGCX, GIGYF1, GINM1, GIT2, GLDN, GMPR, GNA11, GOSR1, GPC6,
GPD2, GPLD1, GPR37, GRHL2, GRIK1-AS2, GRIN2B, GXYLT1, HCN4, HDAC4, HECA, HEG1, HIVEP3, HOOK3, HOXD11, HP1BP3, HS2ST1, HS3ST3A1, ICMT, IGSF10, IKZF4, IL17RD, IL1RAP, IL1RAPL1, IL6ST, INO80,
INO80D, IP6K1, IPCEF1, IPMK, IPO9, IRF2BP2, ISM2, ITCH, ITFG1, ITGA4, ITGB6, JAZF1, JCAD, JOSD1, KCNMB3, KCNRG, KCNS2, KDM6B, KIAA0226, KIAA0232, KIAA1671, KIF1B, KIF26B, KLF11, KLF9,
KLHL36, KLHL8, KMT2C, KMT5B, KPNA3, KPNA4, LAMTOR1, LDLRAD3, LHX4, LHX9, LIMK1, LLPH, LOC468188, LPPR5, LRATD2, LRP12, LRP1B, LRP8, LRRC40, LUZP1, LYSMD3, LYST, LZIC, M6PR, MACC1,
MAGOHB, MAK16, MALSU1, MAP3K1, MAPK1IP1L, MAPK4, MARCHF1, MARCHF6, MARCHF8, MARK4, MAST3, MBD2, MBD5, MBNL3, MBTPS1, MCC, MCF2L, MCL1, MCM3, MECP2, MED6, MFN1, MICAL3, MID1, MIER3,
MKLN1, MLLT6, MORF4L1, MOSPD2, MPDZ, MTERF4, MTSS2, MYCL, MYLIP, MYNN, MYO5B, MYO9A, NAV2, NBEA, NBEAL1, NBEAL2, NCOR1, NDEL1, NEURL1B, NEUROD2, NFAT5, NFIB, NHS, NIBAN2, NIN,
NKX2-2, NKX3-2, NPAS3, NR2C2, NRIP3, NSD2, NSD3, NTN1, NUFIP2, OCRL, OGA, ONECUT3, OTUD3, OTUD4, PAFAH1B1, PALLD, PCMTD1, PCNP, PCYT1B, PDE1B, PDE3B, PDGFB, PDK3, PDLIM5, PDPR,
PDS5A, PEAK1, PER1, PGM2L1, PHC3, PHF6, PHIP, PHLPP2, PIGH, PIK3R1, PIKFYVE, PIP4K2C, PKN2, PKNOX1, PLAG1, PLAGL2, PLCB1, PLCXD3, PLEKHA8, PLS1, PLXDC2, PLXNA1, POFUT1, PPARD, PPARGC1B,
PPM1A, PPP1R3G, PPP4R1L, PPP6R1, PPP6R2, PPP6R3, PRDM10, PRDM12, PREX1, PRR12, PRR14L, PSEN1, PTBP1, PTCHD1, PTGDR, PTGFRN, PTPN21, PTPRJ, PURA, PURG, RAB10, RAB11FIP4, RAB11FIP5, RAB21, RAB30,
RAB5B, RAB8B, RACGAP1, RAPGEF1, RAPGEF2, RAPGEF5, RAPH1, RARB, RASA2, RASD1, RASGEF1A, RASGRF2, RASSF3, RB1, RB1CC1, RBM15B, RBM20, RBMS2, RCOR1, REPS2, RETREG3, REV3L, RHO, RIMKLA, RIMS2,
RNF13, RNF150, RNF217, RNF4, ROCK2, RORB, RPP14, RPS6KA2, RPS6KA3, RPS6KA4, RPS6KA6, RUNDC1, RUNX1, RUNX3, RYBP, SACK1F, SALL3, SAMD8, SASH1, SATB1, SCD5, SCN2B, SEMA7A, SENP5, SEPTIN2,
SEPTIN7, SESN2, SESN3, SETD7, SFMBT1, SFXN5, SHANK2, SHF, SHISA6, SIK2, SIN3B, SIPA1L3, SIRPA, SIRT7, SKI, SKIDA1, SLC1A2, SLC24A4, SLC25A10, SLC25A36, SLC2A8, SLC30A1, SLC30A10, SLC30A3, SLC30A5,
SLC30A7, SLC33A1, SLC35F3, SLC36A1, SLC38A1, SLC39A9, SLC40A1, SLC48A1, SLC49A4, SLC4A4, SLC4A7, SLC5A3, SLC6A9, SLC71A1, SLC7A2, SLC9A2, SLK, SMAD1, SMAD6, SMTNL2, SMURF1, SNX16, SNX21, SNX8, SNX9,
SOCS7, SORL1, SP8, SPRED1, SPTY2D1, SRCIN1, SRGAP1, SRGAP3, SRI, SRSF12, SSH1, ST3GAL1, ST8SIA3, STK11IP, STRBP, STXBP5, STYX, SULF1, SUSD6, SV2B, SYAP1, SYNCRIP, SYNE2, SYNM, TACC1,
TADA2B, TAL1, TANC1, TANC2, TBC1D12, TBC1D2, TBC1D9, TBL1X, TBX3, TCF21, TENM1, TENT5C, TET1, TET2, TGFBRAP1, TGOLN2, THBS2, THRB, TIAM1, TIMM8B, TIPARP, TLR4, TMBIM6, TMEM131L, TMEM132B,
TMEM167A, TMEM168, TMEM200C, TMEM231, TMEM245, TMEM50B, TMTC1, TNRC6A, TNRC6B, TNRC6C, TOLLIP, TP53INP1, TP53INP2, TPPP, TRAPPC10, TRIM32, TRIM36, TRIM44, TRIM71, TRIOBP, TROAP, TRPC4, TRPS1, TSC22D2, TSKU,
TSPAN9, TSR1, TTC7A, TTC9, TUSC2, TVP23B, TWIST1, TXLNA, U2SURP, UBASH3A, UBASH3B, UBE2B, UBE2J1, UBE2Q2, UBE2QL1, UBE3C, UBFD1, UBN2, UBR5, UGDH, UHMK1, UPF3A, URGCP, USF3, USP31,
USP32, USP37, USP47, USP53, USP6, UTP25, VAV2, VEGFA, VPS13A, VTI1A, VWA7, WDFY2, WDFY3, WDR82, WIPF2, WNK1, WNK3, WNT9B, WWC2, XIAP, XKR4, XRRA1, YPEL1, YTHDF3, ZBTB14,
ZBTB20, ZBTB21, ZBTB44, ZBTB6, ZBTB8A, ZC3H7B, ZDHHC8, ZDHHC9, ZFYVE16, ZNF236, ZNF25, ZNF280B, ZNF532, ZNF618, ZNF652, ZNF697, ZNF70, ZNF703, ZNF74, ZNF805, ZRANB1, ZSCAN25
